UMP biosynthesis via de novo pathway in Salimicrobium jeotgali

Class: Pyrimidine metabolism. Proteins placed by automatic annotation (unreviewed entries).

Sub-pathway: (S)-dihydroorotate from bicarbonate
Step 1 of 3: carbamoyl-phosphate synthase (glutamine-hydrolyzing) (EC 6.3.5.5); glutaminase (EC 3.5.1.2). Genes: carA (MJ3_05713, K2GCW5), carA (MJ3_07008, K2GN82)
  hydrogencarbonate + L-glutamine + 2 ATP + H2O = carbamoyl phosphate + L-glutamate + 2 ADP + phosphate + 2 H(+) [RHEA:18633]
  L-glutamine + H2O = L-glutamate + NH4(+) [RHEA:15889]
Step 1 of 3: carbamoyl-phosphate synthase (glutamine-hydrolyzing) (EC 6.3.5.5); carbamoyl-phosphate synthase (ammonia) (EC 6.3.4.16). Genes: carB (MJ3_07013, K2H863)
  hydrogencarbonate + L-glutamine + 2 ATP + H2O = carbamoyl phosphate + L-glutamate + 2 ADP + phosphate + 2 H(+) [RHEA:18633]
  hydrogencarbonate + NH4(+) + 2 ATP = carbamoyl phosphate + 2 ADP + phosphate + 2 H(+) [RHEA:18029]
Step 2 of 3: aspartate carbamoyltransferase (EC 2.1.3.2). Genes: pyrB (MJ3_06998, K2GC52)
  carbamoyl phosphate + L-aspartate = N-carbamoyl-L-aspartate + phosphate + H(+) [RHEA:20013]
Step 3 of 3: dihydroorotase (EC 3.5.2.3). Genes: pyrC (MJ3_07003, K2G9V3)
  (S)-dihydroorotate + H2O = N-carbamoyl-L-aspartate + H(+) [RHEA:24296]

Sub-pathway: orotate from (S)-dihydroorotate (NAD(+) route)
Step 1 of 1: dihydroorotate dehydrogenase (NAD(+)) (EC 1.3.1.14); dihydroorotate oxidase (fumarate) (EC 1.3.98.1). Genes: pyrD (MJ3_07023, K2GC56)
  (S)-dihydroorotate + NAD(+) = orotate + NADH + H(+) [RHEA:13513]
  (S)-dihydroorotate + fumarate = orotate + succinate [RHEA:30059]
  (S)-dihydroorotate + A = orotate + AH2 [RHEA:18073]

Sub-pathway: UMP from orotate
Step 1 of 2: orotate phosphoribosyltransferase (EC 2.4.2.10). Genes: pyrE (MJ3_07033, K2GN87)
  orotidine 5'-phosphate + diphosphate = orotate + 5-phospho-alpha-D-ribose 1-diphosphate [RHEA:10380]
Step 2 of 2: orotidine-5'-phosphate decarboxylase (EC 4.1.1.23). Genes: pyrF (MJ3_07028, K2G9V8)
  orotidine 5'-phosphate + H(+) = UMP + CO2 [RHEA:11596]

Not placed at a step:
Other members. Genes: pyrK (MJ3_07018, K2FLJ1)
